MapMan bin: Coenzyme metabolism > chlorophyll metabolism > chlorophyll biosynthesis > Mg-protoporphyrin IX O-methyltransferase (CHLM)
Species: Solanum lycopersicum
Database: MapMan bin assignment (MapMan store resource 539)
Identifier: 7.13.1.2
Parent bin: Coenzyme metabolism > chlorophyll metabolism > chlorophyll biosynthesis

Genes assigned to this bin (1):
- LOC101267302 (magnesium protoporphyrin IX methyltransferase, chloroplastic)
